# Protein homeostasis > ubiquitin-proteasome system > 26S proteasome > 19S regulatory particle > non-ATPase components > regulatory component RPN11

Organism: Petunia axillaris
Source: MapMan bin assignment (PLAZA 5.0)

Genes assigned to this bin (2):
- Peaxi162Scf00528g00517
- Peaxi162Scf00929g00313

Identifier: 19.2.5.2.2.10
Parent bin: Protein homeostasis > ubiquitin-proteasome system > 26S proteasome > 19S regulatory particle > non-ATPase components
